Organism: Setaria italica
Source: MapMan bin assignment (PLAZA 5.0)

Genes assigned to this bin (1):
- Seita.9G561800

MapMan bin: Photosynthesis > photophosphorylation > photosystem II > repair and reassembly cycle > repair factor (PPL1)
Identifier: 1.1.1.4.4
Parent bin: Photosynthesis > photophosphorylation > photosystem II > repair and reassembly cycle
